MapMan bin: protein > co-chaperones;PS > lightreaction
Species: Chlamydomonas reinhardtii
Database: MapMan bin assignment (MapMan 3, JGI v5.5)
Parent bin: protein > co-chaperones;PS
Child terms with annotated genes: protein > co-chaperones;PS > lightreaction > unspecified (1)

protein > co-chaperones;PS > lightreaction > unspecified (1):
CHLRE_07g316050v5
